L-arginine biosynthesis in Edaphosphingomonas fennica

Class: Amino-acid biosynthesis. Proteins placed by automatic annotation (unreviewed entries).

Sub-pathway: N(2)-acetyl-L-ornithine from L-glutamate
Step 1 of 4: amino-acid N-acetyltransferase (EC 2.3.1.1); glutamate N-acetyltransferase (EC 2.3.1.35). Genes: argJ (CV103_10865, A0A2T4HYP2)
  L-glutamate + acetyl-CoA = N-acetyl-L-glutamate + CoA + H(+) [RHEA:24292]
  N(2)-acetyl-L-ornithine + L-glutamate = N-acetyl-L-glutamate + L-ornithine [RHEA:15349]
Step 2 of 4: acetylglutamate kinase (EC 2.7.2.8). Genes: argB (CV103_21035, A0A2T4HJT9)
  N-acetyl-L-glutamate + ATP = N-acetyl-L-glutamyl 5-phosphate + ADP [RHEA:14629]
Step 3 of 4: N-acetyl-gamma-glutamyl-phosphate reductase (EC 1.2.1.38). Genes: argC (CV103_18555, A0A2T4HMI8)
  N-acetyl-L-glutamate 5-semialdehyde + phosphate + NADP(+) = N-acetyl-L-glutamyl 5-phosphate + NADPH + H(+) [RHEA:21588]
Step 4 of 4: acetylornithine transaminase (EC 2.6.1.11). Genes: argD (CV103_16205, A0A2T4HQ15)
  N(2)-acetyl-L-ornithine + 2-oxoglutarate = N-acetyl-L-glutamate 5-semialdehyde + L-glutamate [RHEA:18049]

Sub-pathway: carbamoyl phosphate from bicarbonate
Step 1 of 1: carbamoyl-phosphate synthase (glutamine-hydrolyzing) (EC 6.3.5.5). Genes: carA (CV103_07655, A0A2T4I4L2)
  hydrogencarbonate + L-glutamine + 2 ATP + H2O = carbamoyl phosphate + L-glutamate + 2 ADP + phosphate + 2 H(+) [RHEA:18633]
  L-glutamine + H2O = L-glutamate + NH4(+) [RHEA:15889]
Step 1 of 1: carbamoyl-phosphate synthase (glutamine-hydrolyzing) (EC 6.3.5.5); carbamoyl-phosphate synthase (ammonia) (EC 6.3.4.16). Genes: carB (CV103_07645, A0A2T4I4L4)
  hydrogencarbonate + L-glutamine + 2 ATP + H2O = carbamoyl phosphate + L-glutamate + 2 ADP + phosphate + 2 H(+) [RHEA:18633]
  hydrogencarbonate + NH4(+) + 2 ATP = carbamoyl phosphate + 2 ADP + phosphate + 2 H(+) [RHEA:18029]

Sub-pathway: L-arginine from L-ornithine and carbamoyl phosphate
Step 2 of 3: argininosuccinate synthase (EC 6.3.4.5). Genes: argG (CV103_08990, A0A2T4I1Q5)
  L-citrulline + L-aspartate + ATP = 2-(N(omega)-L-arginino)succinate + AMP + diphosphate + H(+) [RHEA:10932]
Step 3 of 3: argininosuccinate lyase (EC 4.3.2.1). Genes: argH (CV103_00360, A0A2T4I8H3)
  2-(N(omega)-L-arginino)succinate = fumarate + L-arginine [RHEA:24020]
